Pathway: Protein export - Populus trichocarpa (black cottonwood)
KEGG pathway pop03060
Organism: Populus trichocarpa (black cottonwood) (Eukaryotes > Plants > Eudicots > Willow family)
The steps and any description are KEGG's general ones. This genome's genes are matched to them by orthology.
Class: Genetic Information Processing > Folding, sorting and degradation

[Genes]
  7461738: ATPase GET3A [K01551; EC 7.3.2.7, 7.3.-.-]
  7468428: ATPase GET3B [K01551; EC 7.3.2.7, 7.3.-.-]
  7494944: ATPase GET3B [K01551; EC 7.3.2.7, 7.3.-.-]
  7496937: ATPase GET3A [K01551; EC 7.3.2.7, 7.3.-.-]
  7455389: protein translocase subunit SecA, chloroplastic [K03070; EC 7.4.2.8]
  7467860: protein translocase subunit SECA2, chloroplastic isoform X1 [K03070; EC 7.4.2.8]
  18096201: chloroplast processing peptidase [K03100; EC 3.4.21.89]
  18100415: chloroplast processing peptidase isoform X2 [K03100; EC 3.4.21.89]
  18104955: uncharacterized protein LOC18104955 [K03100; EC 3.4.21.89]
  7458769: chloroplast processing peptidase [K03100; EC 3.4.21.89]
  18104573: signal recognition particle 14 kDa protein [K03104]
  7462510: signal recognition particle 19 kDa protein [K03105]
  7493484: signal recognition particle 19 kDa protein [K03105]
  7465265: signal recognition particle 54 kDa protein, chloroplastic [K03106; EC 3.6.5.4]
  7467986: signal recognition particle 54 kDa protein 2 [K03106; EC 3.6.5.4]
  7487461: signal recognition particle 54 kDa protein 2 isoform X1 [K03106; EC 3.6.5.4]
  7492249: signal recognition particle 54 kDa protein, chloroplastic [K03106; EC 3.6.5.4]
  7454597: uncharacterized protein LOC7454597 isoform X2 [K03107]
  7457578: uncharacterized protein LOC7457578 [K03107]
  7491965: uncharacterized protein LOC7491965 [K03108]
  7454329: signal recognition particle 9 kDa protein isoform X2 [K03109]
  7471995: signal recognition particle 9 kDa protein [K03109]
  7464911: cell division protein FtsY homolog, chloroplastic [K03110]
  18098968: sec-independent protein translocase protein TATA, chloroplastic [K03116]
  7474607: sec-independent protein translocase protein TATA, chloroplastic [K03116]
  7475552: sec-independent protein translocase protein TATC, chloroplastic [K03118]
  18099946: mitochondrial inner membrane protein OXA1 [K03217]
  7460728: ALBINO3-like protein 1, chloroplastic isoform X2 [K03217]
  7465123: inner membrane protein PPF-1, chloroplastic [K03217]
  7472707: mitochondrial inner membrane protein OXA1 [K03217]
  7480942: ALBINO3-like protein 1, chloroplastic [K03217]
  7489267: inner membrane protein PPF-1, chloroplastic [K03217]
  7490484: mitochondrial inner membrane protein OXA1 [K03217]
  7454559: protein transport protein Sec61 subunit gamma-1 [K07342]
  7454723: protein transport protein Sec61 subunit gamma [K07342]
  7495791: protein transport protein Sec61 subunit gamma [K07342]
  18101968: protein transport protein Sec61 subunit beta [K09481]
  18105174: protein transport protein Sec61 subunit beta [K09481]
  7453947: protein transport protein Sec61 subunit beta [K09481]
  7464284: luminal-binding protein 5 [K09490; EC 5.6.1.10]
  7465330: luminal-binding protein 5 [K09490; EC 5.6.1.10]
  7473268: luminal-binding protein 4 [K09490; EC 5.6.1.10]
  7477835: luminal-binding protein 5 [K09490; EC 5.6.1.10]
  18106448: dnaJ protein ERDJ2A [K09540]
  7468349: dnaJ protein ERDJ2A [K09540]
  7457184: uncharacterized protein LOC7457184 [K09647; EC 3.4.21.-]
  7459129: uncharacterized protein LOC7459129 isoform X1 [K09647; EC 3.4.21.-]
  7486379: uncharacterized protein LOC7486379 [K09647; EC 3.4.21.-]
  7466066: uncharacterized protein LOC7466066 [K09648; EC 3.4.21.-]
  18095452: uncharacterized protein LOC18095452 [K10956]
  18103368: LOW QUALITY PROTEIN: uncharacterized protein LOC18103368 [K10956]
  7462311: uncharacterized protein LOC7462311 [K10956]
  7465997: preprotein translocase subunit SCY1, chloroplastic isoform X2 [K10956]
  7472340: uncharacterized protein LOC7472340 [K10956]
  7493346: preprotein translocase subunit SCY1, chloroplastic [K10956]
  7490644: uncharacterized protein LOC7490644 [K12272]
  7465146: translocation protein sec62 isoform X1 [K12275]
  7467370: uncharacterized protein LOC7467370 [K12275]
  7477027: signal peptidase complex subunit 1 [K12946; EC 3.4.-.-]
  7470727: signal peptidase complex subunit 3B [K12948; EC 3.4.-.-]
  18100756: uncharacterized protein LOC18100756 [K13280; EC 3.4.21.89]
  18107535: uncharacterized protein LOC18107535 [K13280; EC 3.4.21.89]
  7478113: uncharacterized protein LOC7478113 [K13280; EC 3.4.21.89]
  7478360: uncharacterized protein LOC7478360 [K13280; EC 3.4.21.89]
  7465965: uncharacterized protein LOC7465965 [K13431]
  7489441: uncharacterized protein LOC7489441 [K13431]
  7460950: uncharacterized protein LOC7460950 isoform X1 [K16365]
  7480461: tail-anchored protein insertion receptor [K22384]
  7493366: SRP-independent targeting protein 2 [K27164]
